One subsystem of Gut microbiome atlas model msp_0291, a genome-scale metabolic model of unclassified Ruminococcaceae (metagenomic species pangenome msp_0291): 63 reactions.
The model file names no subsystems; reactions are grouped by the subsystem or pathway that their identifiers have in BiGG, VMH, KEGG or MetaCyc, so a group may be only a fragment of its pathway.

1. ATP phosphohydrolase (protein-secreting), EC 3.6.1.3, 3.6.1.5, 3.6.1.8, 3.6.1.15, 3.6.3.1, 3.6.3.2, 3.6.3.3, 3.6.3.4, 3.6.3.5, 3.6.3.6, 3.6.3.7, 3.6.3.8, 3.6.3.9, 3.6.3.10, 3.6.3.11, 3.6.3.12, 3.6.3.14, 3.6.3.15, 3.6.3.16, 3.6.3.17, 3.6.3.18, 3.6.3.19, 3.6.3.20, 3.6.3.21, 3.6.3.22, 3.6.3.23, 3.6.3.24, 3.6.3.25, 3.6.3.26, 3.6.3.27, 3.6.3.28, 3.6.3.29, 3.6.3.30, 3.6.3.31, 3.6.3.32, 3.6.3.33, 3.6.3.34, 3.6.3.35, 3.6.3.36, 3.6.3.37, 3.6.3.38, 3.6.3.39, 3.6.3.40, 3.6.3.41, 3.6.3.42, 3.6.3.43, 3.6.3.44, 3.6.3.46, 3.6.3.47, 3.6.3.48, 3.6.3.49, 3.6.3.50, 3.6.3.51, 3.6.3.52, 3.6.3.53, 3.6.4.1, 3.6.4.2, 3.6.4.3, 3.6.4.4, 3.6.4.5, 3.6.4.6, 3.6.4.7, 3.6.4.8, 3.6.4.9, 3.6.4.10, 3.6.4.11, 3.6.1.-
   H2O + ATP -> ADP + Phosphate + H+  (cytosol)

2. ATP pyrophosphate-lyase (cyclizing), EC 4.6.1.1
   ATP -> PPi + cAMP  (cytosol)

3. ATP:AMP phosphotransferase, EC 2.7.4.3
   ATP + AMP <-> 2 ADP  (cytosol)

4. AMP phosphoribohydrolase, EC 3.2.2.4
   H2O + AMP <-> ribose-5-phosphate + Adenine  (cytosol)

5. AMP:pyrophosphate phosphoribosyltransferase, EC 2.4.2.7, 2.4.2.8
   PRPP + Adenine -> PPi + AMP  (cytosol)

6. Adenine aminohydrolase, EC 3.5.4.2
   H2O + H+ + Adenine -> NH3 + HYXN  (cytosol)

7. IMP:pyrophosphate phosphoribosyltransferase, EC 2.4.2.8
   PRPP + HYXN -> PPi + IMP  (cytosol)

8. Inosine 5'-monophosphate phosphohydrolase, EC 3.1.3.5, 3.1.3.5
   H2O + IMP -> Phosphate + H+ + Inosine  (cytosol)

9. Inosine ribohydrolase, EC 3.2.2.1, 3.2.2.2, 3.2.2.8
   H2O + Inosine <-> D-Ribose + HYXN  (cytosol)

10. Adenosine ribohydrolase, EC 3.2.2.1, 3.2.2.7, 3.2.2.8
   H2O + Adenosine <-> D-Ribose + Adenine  (cytosol)

11. Guanosine ribohydrolase, EC 3.2.2.1, 3.2.2.8
   H2O + Guanosine <-> D-Ribose + Guanine  (cytosol)

12. Xanthosine ribohydrolase, EC 3.2.2.1, 3.2.2.8
   H2O + Xanthosine <-> D-Ribose + XAN  (cytosol)

13. XMP:pyrophosphate phosphoribosyltransferase, EC 2.4.2.22, 2.4.2.8
   PRPP + XAN -> PPi + XMP  (cytosol)

14. IMP:NAD+ oxidoreductase, EC 1.1.1.205
   H2O + NAD + IMP <-> NADH + H+ + XMP  (cytosol)

15. Xanthosine-5'-phosphate:ammonia ligase (AMP-forming), EC 6.3.4.1, 6.3.5.2
   ATP + NH3 + XMP <-> PPi + AMP + H+ + GMP  (cytosol)

16. ATP:(d)GMP phosphotransferase, EC 2.7.4.8
   ATP + GMP <-> ADP + GDP  (cytosol)

17. Guanosine 5'-monophosphate phosphohydrolase, EC 3.1.3.5, 3.1.3.5
   H2O + GMP -> Phosphate + H+ + Guanosine  (cytosol)

18. guanosine:orthophosphate ribosyltransferase, EC 2.4.2.1, 2.4.2.15
   Phosphate + H+ + Guanosine <-> Guanine + Ribose 1-phosphate  (cytosol)

19. GMP:pyrophosphate phosphoribosyltransferase, EC 2.4.2.7, 2.4.2.8, 2.4.2.22
   PRPP + Guanine -> PPi + GMP  (cytosol)

20. Deoxyguanosine:orthophosphate ribosyltransferase, EC 2.4.2.1, 2.4.2.4
   Phosphate + H+ + Deoxyguanosine <-> Guanine + deoxyribose-1-phosphate  (cytosol)

21. Deoxyadenosine:orthophosphate ribosyltransferase, EC 2.4.2.1, 2.4.2.4
   Phosphate + H+ + Deoxyadenosine <-> Adenine + deoxyribose-1-phosphate  (cytosol)

22. Adenosine:orthophosphate ribosyltransferase, EC 2.4.2.1
   Phosphate + H+ + Adenosine <-> Adenine + Ribose 1-phosphate  (cytosol)

23. inosine:orthophosphate ribosyltransferase, EC 2.4.2.1, 2.4.2.15
   Phosphate + H+ + Inosine <-> HYXN + Ribose 1-phosphate  (cytosol)

24. Deoxyinosine:orthophosphate ribosyltransferase, EC 2.4.2.1, 2.4.2.4
   Phosphate + H+ + Deoxyinosine <-> HYXN + deoxyribose-1-phosphate  (cytosol)

25. Xanthosine:orthophosphate ribosyltransferase, EC 2.4.2.1
   Phosphate + H+ + Xanthosine <-> XAN + Ribose 1-phosphate  (cytosol)

26. Xanthosine-5'-phosphate:L-glutamine amido-ligase (AMP-forming), EC 6.3.5.2
   H2O + ATP + L-Glutamine + XMP -> PPi + AMP + L-Glutamate + H+ + GMP  (cytosol)

27. Xanthosine 5'-phosphate phosphohydrolase, EC 3.1.3.5, 3.1.3.5
   H2O + XMP -> Phosphate + H+ + Xanthosine  (cytosol)

28. IMP 1,2-hydrolase (decyclizing), EC 3.5.4.10
   H2O + IMP <-> FAICAR  (cytosol)

29. IMP:L-aspartate ligase (GDP-forming), EC 6.3.4.4
   GTP + L-Aspartate + IMP <-> Phosphate + GDP + 2 H+ + Adenylosuccinate  (cytosol)

30. N6-(1,2-Dicarboxyethyl)AMP AMP-lyase, EC 4.3.2.2
   Adenylosuccinate <-> AMP + Fumarate  (cytosol)

31. 1-(5'-Phosphoribosyl)-5-amino-4-(N-succinocarboxamide)-imidazole, EC 4.3.2.2
   SAICAR <-> Fumarate + AICAR  (cytosol)

32. 10-Formyltetrahydrofolate:5'-phosphoribosyl-5-amino-4-, EC 2.1.2.3
   10-Formyltetrahydrofolate + AICAR -> Tetrahydrofolate + FAICAR  (cytosol)

33. Adenosine 5'-monophosphate phosphohydrolase, EC 3.1.3.5, 3.1.3.5
   H2O + AMP -> Phosphate + H+ + Adenosine  (cytosol)

34. Guanosine 5'-triphosphate pyrophosphohydrolase, EC 3.6.1.8, 3.6.1.19
   H2O + GTP -> PPi + GMP  (cytosol)

35. ATP:GTP 3'-pyrophosphotransferase, EC 2.7.6.5
   ATP + GTP -> AMP + Guanosine 5'-triphosphate,3'-diphosphate  (cytosol)

36. Guanosine 3'-diphosphate 5'-triphosphate 5'-phosphohydrolase, EC 3.6.1.11, 3.6.1.40
   H2O + Guanosine 5'-triphosphate,3'-diphosphate -> Phosphate + H+ + Guanosine 3',5'-bis(diphosphate)  (cytosol)

37. GTP:pyruvate O2-phosphotransferase, EC 2.7.1.40
   GDP + Phosphoenolpyruvate -> Pyruvate + GTP  (cytosol)

38. GTP pyrophosphate-lyase (cyclizing), EC 4.6.1.1, 4.6.1.2
   GTP -> PPi + cGMP  (cytosol)

39. Inosine 5'-triphosphate pyrophosphohydrolase, EC 3.6.1.8, 3.6.1.19
   H2O + ITP -> PPi + IMP  (cytosol)

40. (-)-Ureidoglycolate urea-lyase, EC 4.3.2.3
   Ureidoglycolate -> Glyoxalate + Urea  (cytosol)

41. ADPribose ribophosphohydrolase, EC 3.6.1.13
   H2O + ADPribose -> AMP + ribose-5-phosphate  (cytosol)

42. 5-Phosphoribosylamine:pyrophosphate phosphoribosyltransferase, EC 2.4.2.14
   H2O + L-Glutamine + PRPP -> PPi + L-Glutamate + 5-Phosphoribosylamine  (cytosol)

43. 5-Phospho-D-ribosylamine:glycine ligase (ADP-forming), EC 6.3.4.13
   ATP + Glycine + 5-Phosphoribosylamine -> ADP + Phosphate + H+ + GAR  (cytosol)

44. 10-Formyltetrahydrofolate:5'-phosphoribosylglycinamide, EC 2.1.2.2
   10-Formyltetrahydrofolate + GAR -> H+ + Tetrahydrofolate + N-Formyl-GAR  (cytosol)

45. 5'-Phosphoribosylformylglycinamide:L-glutamine amido-ligase, EC 6.3.5.3
   H2O + ATP + L-Glutamine + N-Formyl-GAR -> ADP + Phosphate + L-Glutamate + H+ + 5'-Phosphoribosylformylglycinamidine  (cytosol)

46. 2-(Formamido)-N1-(5-phosphoribosyl)acetamidine cyclo-ligase, EC 6.3.3.1
   ATP + 5'-Phosphoribosylformylglycinamidine <-> ADP + Phosphate + H+ + AIR  (cytosol)

47. 5-amino-1-(5-phospho-D-ribosyl)imidazole:carbon-dioxide ligase, EC 6.3.4.18
   ATP + H2CO3 + AIR -> ADP + Phosphate + 2 H+ + 5-phosphoribosyl-5-carboxyaminoimidazole  (cytosol)

48. allantoate amidinohydrolase (decarboxylating), EC 3.5.3.9
   H2O + 2 H+ + Allantoate -> CO2 + NH3 + Ureidoglycine  (cytosol)

49. XTP pyrophosphohydrolase, EC 3.6.1.19
   H2O + XTP -> PPi + XMP  (cytosol)

50. 2'-Deoxyinosine-5'-triphosphate pyrophosphohydrolase, EC 3.6.1.19
   H2O + dITP -> PPi + dIMP  (cytosol)

51. 2',3'-Cyclic AMP 3'-nucleotidohydrolase, EC 3.1.4.16
   H2O + 2',3'-Cyclic AMP -> 3'-AMP  (cytosol)

52. 3'-Adenosine monophosphate phosphohydrolase, EC 3.1.3.6
   H2O + 3'-AMP -> Phosphate + H+ + Adenosine  (cytosol)

53. 1-(5'-Phosphoribosyl)-5-amino-4-imidazolecarboxamide:pyrophosphate, EC 2.4.2.7
   PRPP + 5-Amino-4-imidazolecarboxyamide -> PPi + AICAR  (cytosol)

54. 1-(5-Phosphoribosyl)-5-amino-4-carboxyimidazole:L-aspartate ligase, EC 6.3.2.6
   ATP + L-Aspartate + 5'-Phosphoribosyl-4-carboxy-5-aminoimidazole -> ADP + Phosphate + 2 H+ + SAICAR  (cytosol)

55. 2',3'-Cyclic GMP 3'-nucleotidohydrolase, EC 3.1.4.16
   H2O + 2',3'-Cyclic GMP -> Gp  (cytosol)

56. Guanosine 3'-phosphate phosphohydrolase, EC 3.1.3.6
   H2O + Gp -> Phosphate + H+ + Guanosine  (cytosol)

57. 5-carboxyamino-1-(5-phospho-D-ribosyl)imidazole carboxymutase, EC 5.4.99.18
   5'-Phosphoribosyl-4-carboxy-5-aminoimidazole -> H+ + 5-phosphoribosyl-5-carboxyaminoimidazole  (cytosol)

58. Ribonucleotide reductase: GTP, EC 1.17.4.2
   GTP + trdrd -> H2O + dGTP + trdox  (cytosol)

59. 2'-Deoxyguanosine 5'-triphosphate pyrophosphohydrolase, EC 3.6.1.19
   H2O + dGTP -> PPi + dGMP  (cytosol)

60. 2'-Deoxyguanosine 5'-monophosphate phosphohydrolase, EC 3.1.3.5, 3.1.3.5
   H2O + dGMP -> Phosphate + H+ + Deoxyguanosine  (cytosol)

61. dGTP triphosphohydrolase, EC 3.1.5.1
   H+ + Deoxyguanosine + Triphosphate -> H2O + dGTP  (cytosol)

62. ATP:(d)GMP phosphotransferase, EC 2.7.4.12, 2.7.4.8
   ATP + dGMP <-> ADP + dGDP  (cytosol)

63. dATP:pyruvate O2-phosphotransferase, EC 2.7.1.40
   Phosphoenolpyruvate + dGDP -> Pyruvate + dGTP  (cytosol)

Subsystem: Purine metabolism